Gut microbiome atlas model msp_0404: Lipopolysaccharide biosynthesis
Organism: unclassified Clostridiales 5 (metagenomic species pangenome msp_0404)
4 reactions.
The model file names no subsystems; reactions are grouped by the subsystem or pathway that their identifiers have in BiGG, VMH, KEGG or MetaCyc, so a group may be only a fragment of its pathway.

- CTP + KDO => PPi + CMP-KDO in the cytosol. CTP:3-deoxy-D-manno-octulosonate cytidylyltransferase (EC 2.7.7.38), no gene assigned.
- CMP-KDO + Lipid IV(A) <=> CMP + KDO-lipid IV(A) in the cytosol. 3-deoxy-D-manno-octulosonic acid transferase (EC 2.-.-.-), no gene assigned.
- CMP-KDO + KDO-lipid IV(A) <=> CMP + kdo2-lipid iva in the cytosol. 3-deoxy-D-manno-octulosonic acid transferase (EC 2.-.-.-), no gene assigned.
- UDP-3-O-(beta-hydroxymyristoyl)-D-glucosamine + HMA => H+ + UDP-2,3-bis(3-hydroxytetradecanoyl)glucosamine + ACP in the cytosol. UDP-3-O-(3-hydroxymyristoyl)glucosamine acyltransferase (EC 2.3.1.-), no gene assigned.